Organism: Chenopodium quinoa
Source: MapMan bin assignment (MapMan store resource 546)

Genes assigned to this bin (8):
aur62006039-ra, aur62007896-ra, aur62035589-ra, aur62004536-ra, aur62031798-ra, aur62003079-ra, aur62008912-ra, aur62022718-ra

MapMan bin: Lipid metabolism > fatty acid metabolism > fatty acid desaturation > electron supply > cytochrome electron shuttle hemoprotein (Cyt-b5)
Identifier: 5.1.7.1.2
Parent bin: Lipid metabolism > fatty acid metabolism > fatty acid desaturation > electron supply
